Aromatic amino acid biosynthesis in Marinicauda algicola RMAR8-3

Genome GCF_017161425.1 (Alphaproteobacteria); 16 of 23 orthologous groups present.

- AroG2, 3-deoxy-D-arabino-heptulosonate 7-phosphate (DAHP) synthase (COG3200; EC 2.5.1.54): JW792_RS06460 (WP_135997478.1, 456 aa)
- AroB, 3-dehydroquinate synthetase (COG0337; EC 4.2.3.4): JW792_RS16350 (WP_135994739.1, 369 aa)
- AroQ, 3-dehydroquinate dehydratase (COG0757; EC 4.2.1.10): JW792_RS01975 (WP_135994332.1, 145 aa)
- AroE, Shikimate 5-dehydrogenase (COG0169; EC 1.1.1.25): JW792_RS12290 (WP_206340792.1, 286 aa)
- AroK, Shikimate kinase (COG0703; EC 2.7.1.71): JW792_RS16355 (WP_135994738.1, 188 aa)
- AroA, 5-enolpyruvylshikimate-3-phosphate synthase (COG0128; EC 2.5.1.19): JW792_RS12005 (WP_135995613.1, 449 aa)
- AroC, Chorismate synthase (COG0082; EC 4.2.3.5): JW792_RS07355 (WP_135996347.1, 369 aa)
- PheA, Chorismate mutase (COG1605; EC 5.4.99.5): JW792_RS03745 (WP_135997354.1, 388 aa), JW792_RS06055 (WP_135997547.1, 108 aa)
- PheA2, Prephenate dehydratase (COG0077; EC 4.2.1.51): JW792_RS03745 (WP_135997354.1, 388 aa)
- TrpE, Anthranilate/para-aminobenzoate synthases component I (COG0147): JW792_RS04005 (WP_135997403.1, 503 aa), JW792_RS07770 (WP_241095097.1, 438 aa)
- PabA, Anthranilate/para-aminobenzoate synthase component II (glutamine amidotransferase) (COG0512): JW792_RS03985 (WP_135997399.1, 195 aa)
- TrpD, Anthranilate phosphoribosyltransferase glycosyltransferase domain (COG0547; EC 2.4.2.18): JW792_RS03980 (WP_135997398.1, 341 aa)
- TrpF, Phosphoribosylanthranilate isomerase (COG0135; EC 5.3.1.24): JW792_RS12030 (WP_241094964.1, 213 aa)
- TrpC, Indole-3-glycerol phosphate synthase (COG0134; EC 4.1.1.48): JW792_RS03975 (WP_135997397.1, 262 aa)
- TrpA, Tryptophan synthase alpha chain (COG0159; EC 4.2.1.20): JW792_RS12040 (WP_135995607.1, 263 aa)
- TrpB, Tryptophan synthase beta chain (COG0133; EC 4.2.1.20): JW792_RS12035 (WP_135995608.1, 404 aa)
Not found in this genome: AroGA (COG2876), AroG1 (COG0722), AroD (COG0710), AroK2 (COG1685), AroH (COG4401), TyrA (COG0287), TrpB2 (COG1350)
